A KEGG organism pathway
Organism: Xenorhabdus taiwanensis (Prokaryotes > Bacteria > Enterobacteria > Xenorhabdus)
The steps and any description are KEGG's general ones. This genome's genes are matched to them by orthology.
Only part of this genome's gene assignments is listed here.

[Genes]
- flgB (TCT1_15640): flagellar basal-body rod protein FlgB [K02387]
- flgC (TCT1_15650): flagellar basal-body rod protein FlgC [K02388]
- flgG (TCT1_15690): flagellar basal-body rod protein FlgG [K02392]
- flhA (TCT1_15560): flagellar biosynthesis protein FlhA [K02400]
- flhB (TCT1_15550): flagellar biosynthesis protein FlhB [K02401]
- fliI (TCT1_20530): flagellum-specific ATP synthase [K02412; EC 7.4.2.8]
- fliM (TCT1_20570): flagellar motor switch protein FliM [K02416]
- fliP (TCT1_20600): flagellar biosynthesis protein FliP [K02419]
- motA (TCT1_15410): chemotaxis protein MotA [K02556]
- rpoD (TCT1_04520): RNA polymerase primary sigma factor [K03086]
- rpoN (TCT1_03700): RNA polymerase sigma-54 factor [K03092]

This pathway is Flagellar assembly - Xenorhabdus taiwanensis.
KEGG pathway xta02040
Class: Cellular Processes > Cell motility
